MapMan bin: Chromatin organisation > post-translational histone modification > histone acetylation > NuA4 histone acetyltransferase complex > Piccolo module
Species: Spirodela polyrhiza
Database: MapMan bin assignment (MapMan store resource 545)
Identifier: 12.3.2.1.1
Parent bin: Chromatin organisation > post-translational histone modification > histone acetylation > NuA4 histone acetyltransferase complex
Child terms with annotated genes: Chromatin organisation > post-translational histone modification > histone acetylation > NuA4 histone acetyltransferase complex > Piccolo module > component EPL1 (2); Chromatin organisation > post-translational histone modification > histone acetylation > NuA4 histone acetyltransferase complex > Piccolo module > component EAF6 (1); Chromatin organisation > post-translational histone modification > histone acetylation > NuA4 histone acetyltransferase complex > Piccolo module > acetyltransferase component HAM (1); Chromatin organisation > post-translational histone modification > histone acetylation > NuA4 histone acetyltransferase complex > Piccolo module > methylation reader component ING1 (2)

Chromatin organisation > post-translational histone modification > histone acetylation > NuA4 histone acetyltransferase complex > Piccolo module > component EPL1 (2):
- spipo10g0029000
- spipo12g0025700

Chromatin organisation > post-translational histone modification > histone acetylation > NuA4 histone acetyltransferase complex > Piccolo module > component EAF6 (1):
- spipo16g0053400

Chromatin organisation > post-translational histone modification > histone acetylation > NuA4 histone acetyltransferase complex > Piccolo module > acetyltransferase component HAM (1):
- spipo2g0039800

Chromatin organisation > post-translational histone modification > histone acetylation > NuA4 histone acetyltransferase complex > Piccolo module > methylation reader component ING1 (2):
- spipo9g0005600
- spipo11g0003400
